# Cellular respiration > oxidative phosphorylation > cytochrome c

Organism: Brassica napus
Source: MapMan bin assignment (PLAZA 5.0)

Cellular respiration > oxidative phosphorylation > cytochrome c > cytochrome c protein (7):
- A03p28840
- A07p14170
- A09p41920
- C03p34860
- C05p21930
- C07p20850
- C09p36700

Cellular respiration > oxidative phosphorylation > cytochrome c > CCM cytochrome c maturation system (system I) (15):
A09p44960, C05p13350, A04p09460, A06p11220, C08p27040, A04p09540, C08p17060, BNapus_Darmor_BZH_scaffold_234p00030, C01p34860, C05p22550, C09p18790, BNapus_Darmor_BZH_scaffold_234p00070, A09p15540, C01p34760, A08p31680

Identifier: 2.4.4
Parent bin: Cellular respiration > oxidative phosphorylation
Child terms with annotated genes: Cellular respiration > oxidative phosphorylation > cytochrome c > cytochrome c protein (7); Cellular respiration > oxidative phosphorylation > cytochrome c > CCM cytochrome c maturation system (system I) (15)
